One subsystem of AGORA2 Bacteroides coprocola M16 DSM 17136, a genome-scale metabolic model of Bacteroides coprocola M16 DSM 17136, version 2.01: 115 reactions and 10 genes.

- 2-methylpropionyl-ACP,isobutyryl-ACP + H+ + Malonyl-[acyl-carrier protein] -> 4-methyl-3-oxo-pentanoyl-ACP + acyl carrier protein + CO2 in the cytosol. 2-methylpropionyl-ACPmalonyl-[acyl-carrier-protein] C-acyltransferase (decarboxylating) (EC 2.3.1.41), encoded by 470145.6.peg.1316 and 470145.6.peg.542.
- 4-methyl-3-oxo-pentanoyl-ACP + H+ + NADPH <-> 4-methyl-3-hydroxy-pentanoyl-ACP + NADP+ in the cytosol. 4-methyl-3-oxo-pentanoyl-ACPNADP+ oxidoreductase (EC 1.1.1.100), encoded by 470145.6.peg.212.
- 4-methyl-3-hydroxy-pentanoyl-ACP -> 4-methyl-trans-pent-2-enoyl-ACP + H2O in the cytosol. 4-methyl-3-hydroxy-pentanoyl-ACP hydro-lyase (EC 4.2.1.59), encoded by 470145.6.peg.74.
- 4-methyl-trans-pent-2-enoyl-ACP + H+ + NADH -> 4-methyl-pentanoyl-ACP + NAD+ in the cytosol. 4-methyl-trans-pent-2-enoyl-ACPNAD+ oxidoreductase (A-specific) (EC 1.3.1.9), encoded by 470145.6.peg.3531.
- 4-methyl-pentanoyl-ACP + H+ + Malonyl-[acyl-carrier protein] -> 6-methyl-3-oxo-heptanoyl-ACP + acyl carrier protein + CO2 in the cytosol. 4-methyl-pentanoyl-ACPmalonyl-[acyl-carrier-protein] C-acyltransferase (decarboxylating) (EC 2.3.1.41), encoded by 470145.6.peg.1316 and 470145.6.peg.542.
- 6-methyl-3-oxo-heptanoyl-ACP + H+ + NADPH <-> 6-methyl-3-hydroxy-heptanoyl-ACP + NADP+ in the cytosol. 6-methyl-3-oxo-heptanoyl-ACPNADP+ oxidoreductase (EC 1.1.1.100), encoded by 470145.6.peg.212.
- 6-methyl-3-hydroxy-heptanoyl-ACP -> 6-methyl-trans-hept-2-enoyl-ACP + H2O in the cytosol. 6-methyl-3-hydroxy-heptanoyl-ACP hydro-lyase (EC 4.2.1.59), encoded by 470145.6.peg.74.
- 6-methyl-trans-hept-2-enoyl-ACP + H+ + NADH -> 6-methyl-heptanoyl-ACP + NAD+ in the cytosol. 6-methyl-trans-hept-2-enoyl-ACPNAD+ oxidoreductase (A-specific) (EC 1.3.1.9), encoded by 470145.6.peg.3531.
- 6-methyl-heptanoyl-ACP + H+ + Malonyl-[acyl-carrier protein] -> 8-methyl-3-oxo-nonanoyl-ACP + acyl carrier protein + CO2 in the cytosol. 6-methyl-heptanoyl-ACPmalonyl-[acyl-carrier-protein] C-acyltransferase (decarboxylating) (EC 2.3.1.41), encoded by 470145.6.peg.1316 and 470145.6.peg.542.
- 8-methyl-3-oxo-nonanoyl-ACP + H+ + NADPH <-> 8-methyl-3-hydroxy-nonanoyl-ACP + NADP+ in the cytosol. 8-methyl-3-oxo-nonanoyl-ACPNADP+ oxidoreductase (EC 1.1.1.100), encoded by 470145.6.peg.212.
- 8-methyl-3-hydroxy-nonanoyl-ACP -> 8-methyl-trans-non-2-enoyl-ACP + H2O in the cytosol. 8-methyl-3-hydroxy-nonanoyl-ACP hydro-lyase (EC 4.2.1.59), encoded by 470145.6.peg.74.
- 8-methyl-trans-non-2-enoyl-ACP + H+ + NADH -> 8-methyl-nonanoyl-ACP + NAD+ in the cytosol. 8-methyl-trans-non-2-enoyl-ACPNAD+ oxidoreductase (A-specific) (EC 1.3.1.9), encoded by 470145.6.peg.3531.
- 8-methyl-nonanoyl-ACP + H+ + Malonyl-[acyl-carrier protein] -> 10-methyl-3-oxo-undecanoyl-ACP + acyl carrier protein + CO2 in the cytosol. 8-methyl-nonanoyl-ACPmalonyl-[acyl-carrier-protein] C-acyltransferase (decarboxylating) (EC 2.3.1.41), encoded by 470145.6.peg.1316 and 470145.6.peg.542.
- 10-methyl-3-oxo-undecanoyl-ACP + H+ + NADPH <-> 10-methyl-3-hydroxy-undecanoyl-ACP + NADP+ in the cytosol. 10-methyl-3-oxo-undecanoyl-ACPNADP+ oxidoreductase (EC 1.1.1.100), encoded by 470145.6.peg.212.
- 10-methyl-3-hydroxy-undecanoyl-ACP -> 10-methyl-trans-undec-2-enoyl-ACP + H2O in the cytosol. 10-methyl-3-hydroxy-undecanoyl-ACP hydro-lyase (EC 4.2.1.59), encoded by 470145.6.peg.74.
- 10-methyl-trans-undec-2-enoyl-ACP + H+ + NADH -> 10-methyl-undecanoyl-ACP + NAD+ in the cytosol. 10-methyl-trans-undec-2-enoyl-ACPNAD+ oxidoreductase (A-specific) (EC 1.3.1.9), encoded by 470145.6.peg.3531.
- 10-methyl-undecanoyl-ACP + H+ + Malonyl-[acyl-carrier protein] -> 12-methyl-3-oxo-tridecanoyl-ACP + acyl carrier protein + CO2 in the cytosol. 10-methyl-undecanoyl-ACPmalonyl-[acyl-carrier-protein] C-acyltransferase (decarboxylating) (EC 2.3.1.41), encoded by 470145.6.peg.1316 and 470145.6.peg.542.
- 12-methyl-3-oxo-tridecanoyl-ACP + H+ + NADPH <-> 12-methyl-3-hydroxy-tridecanoyl-ACP + NADP+ in the cytosol. 12-methyl-3-oxo-tridecanoyl-ACPNADP+ oxidoreductase (EC 1.1.1.100), encoded by 470145.6.peg.212.
- 12-methyl-3-hydroxy-tridecanoyl-ACP -> 12-methyl-trans-tridec-2-enoyl-ACP + H2O in the cytosol. 12-methyl-3-hydroxy-tridecanoyl-ACP hydro-lyase (EC 4.2.1.59), encoded by 470145.6.peg.74.
- 12-methyl-trans-tridec-2-enoyl-ACP + H+ + NADH -> 12-methyl-tridecanoyl-ACP + NAD+ in the cytosol. 12-methyl-trans-tridec-2-enoyl-ACPNAD+ oxidoreductase (A-specific) (EC 1.3.1.9), encoded by 470145.6.peg.3531.
- 12-methyl-tridecanoyl-ACP + H+ + Malonyl-[acyl-carrier protein] -> 14-methyl-3-oxo-pentadecanoyl-ACP + acyl carrier protein + CO2 in the cytosol. 12-methyl-tridecanoyl-ACPmalonyl-[acyl-carrier-protein] C-acyltransferase (decarboxylating) (EC 2.3.1.41), encoded by 470145.6.peg.1316 and 470145.6.peg.542.
- 14-methyl-3-oxo-pentadecanoyl-ACP + H+ + NADPH <-> 14-methyl-3-hydroxy-pentadecanoyl-ACP + NADP+ in the cytosol. 14-methyl-3-oxo-pentadecanoyl-ACPNADP+ oxidoreductase (EC 1.1.1.100), encoded by 470145.6.peg.212.
- 14-methyl-3-hydroxy-pentadecanoyl-ACP -> 14-methyl-trans-pentadec-2-enoyl-ACP + H2O in the cytosol. 14-methyl-3-hydroxy-pentadecanoyl-ACP hydro-lyase (EC 4.2.1.59), encoded by 470145.6.peg.74.
- 14-methyl-trans-pentadec-2-enoyl-ACP + H+ + NADH -> 14-methyl-pentadecanoyl-ACP + NAD+ in the cytosol. 14-methyl-trans-pentadec-2-enoyl-ACPNAD+ oxidoreductase (A-specific) (EC 1.3.1.9), encoded by 470145.6.peg.3531.
- 3-methylbutanoyl-ACP,isovaleryl-ACP + H+ + Malonyl-[acyl-carrier protein] -> 5-methyl-3-oxo-hexanoyl-ACP + acyl carrier protein + CO2 in the cytosol. 3-methylbutanoyl-ACPmalonyl-[acyl-carrier-protein] C-acyltransferase (decarboxylating) (EC 2.3.1.41), encoded by 470145.6.peg.1316 and 470145.6.peg.542.
- 5-methyl-3-oxo-hexanoyl-ACP + H+ + NADPH <-> 5-methyl-3-hydroxy-hexanoyl-ACP + NADP+ in the cytosol. 5-methyl-3-oxo-hexanoyl-ACPNADP+ oxidoreductase (EC 1.1.1.100), encoded by 470145.6.peg.212.
- 5-methyl-3-hydroxy-hexanoyl-ACP -> 5-methyl-trans-hex-2-enoyl-ACP + H2O in the cytosol. 5-methyl-3-hydroxy-hexanoyl-ACP hydro-lyase (EC 4.2.1.59), encoded by 470145.6.peg.74.
- 5-methyl-trans-hex-2-enoyl-ACP + H+ + NADH -> 5-methyl-hexanoyl-ACP + NAD+ in the cytosol. 5-methyl-trans-hex-2-enoyl-ACPNAD+ oxidoreductase (A-specific) (EC 1.3.1.9), encoded by 470145.6.peg.3531.
- 5-methyl-hexanoyl-ACP + H+ + Malonyl-[acyl-carrier protein] -> 7-methyl-3-oxo-octanoyl-ACP + acyl carrier protein + CO2 in the cytosol. 5-methyl-hexanoyl-ACPmalonyl-[acyl-carrier-protein] C-acyltransferase (decarboxylating) (EC 2.3.1.41), encoded by 470145.6.peg.1316 and 470145.6.peg.542.
- 7-methyl-3-oxo-octanoyl-ACP + H+ + NADPH <-> 7-methyl-3-hydroxy-octanoyl-ACP + NADP+ in the cytosol. 7-methyl-3-oxo-octanoyl-ACPNADP+ oxidoreductase (EC 1.1.1.100), encoded by 470145.6.peg.212.
- 7-methyl-3-hydroxy-octanoyl-ACP -> 7-methyl-trans-oct-2-enoyl-ACP + H2O in the cytosol. 7-methyl-3-hydroxy-octanoyl-ACP hydro-lyase (EC 4.2.1.59), encoded by 470145.6.peg.74.
- 7-methyl-trans-oct-2-enoyl-ACP + H+ + NADH -> 7-methyl-octanoyl-ACP + NAD+ in the cytosol. 7-methyl-trans-oct-2-enoyl-ACPNAD+ oxidoreductase (A-specific) (EC 1.3.1.9), encoded by 470145.6.peg.3531.
- 7-methyl-octanoyl-ACP + H+ + Malonyl-[acyl-carrier protein] -> 9-methyl-3-oxo-decanoyl-ACP + acyl carrier protein + CO2 in the cytosol. 7-methyl-octanoyl-ACPmalonyl-[acyl-carrier-protein] C-acyltransferase (decarboxylating) (EC 2.3.1.41), encoded by 470145.6.peg.1316 and 470145.6.peg.542.
- 9-methyl-3-oxo-decanoyl-ACP + H+ + NADPH <-> 9-methyl-3-hydroxy-decanoyl-ACP + NADP+ in the cytosol. 9-methyl-3-oxo-decanoyl-ACPNADP+ oxidoreductase (EC 1.1.1.100), encoded by 470145.6.peg.212.
- 9-methyl-3-hydroxy-decanoyl-ACP -> 9-methyl-trans-dec-2-enoyl-ACP + H2O in the cytosol. 9-methyl-3-hydroxy-decanoyl-ACP hydro-lyase (EC 4.2.1.59), encoded by 470145.6.peg.74.
- 9-methyl-trans-dec-2-enoyl-ACP + H+ + NADH -> 9-methyl-decanoyl-ACP + NAD+ in the cytosol. 9-methyl-trans-dec-2-enoyl-ACPNAD+ oxidoreductase (A-specific) (EC 1.3.1.9), encoded by 470145.6.peg.3531.
- 9-methyl-decanoyl-ACP + H+ + Malonyl-[acyl-carrier protein] -> 11-methyl-3-oxo-dodecanoyl-ACP + acyl carrier protein + CO2 in the cytosol. 9-methyl-decanoyl-ACPmalonyl-[acyl-carrier-protein] C-acyltransferase (decarboxylating) (EC 2.3.1.41), encoded by 470145.6.peg.1316 and 470145.6.peg.542.
- 11-methyl-3-oxo-dodecanoyl-ACP + H+ + NADPH <-> 11-methyl-3-hydroxy-dodecanoyl-ACP + NADP+ in the cytosol. 11-methyl-3-oxo-dodecanoyl-ACPNADP+ oxidoreductase (EC 1.1.1.100), encoded by 470145.6.peg.212.
- 11-methyl-3-hydroxy-dodecanoyl-ACP -> 11-methyl-trans-dodec-2-enoyl-ACP + H2O in the cytosol. 11-methyl-3-hydroxy-dodecanoyl-ACP hydro-lyase (EC 4.2.1.59), encoded by 470145.6.peg.74.
- 11-methyl-trans-dodec-2-enoyl-ACP + H+ + NADH -> 11-methyl-dodecanoyl-ACP + NAD+ in the cytosol. 11-methyl-trans-dodec-2-enoyl-ACPNAD+ oxidoreductase (A-specific) (EC 1.3.1.9), encoded by 470145.6.peg.3531.
- 11-methyl-dodecanoyl-ACP + H+ + Malonyl-[acyl-carrier protein] -> 13-methyl-3-oxo-tetra-decanoyl-ACP + acyl carrier protein + CO2 in the cytosol. 11-methyl-dodecanoyl-ACPmalonyl-[acyl-carrier-protein] C-acyltransferase (decarboxylating) (EC 2.3.1.41), encoded by 470145.6.peg.1316 and 470145.6.peg.542.
- 13-methyl-3-oxo-tetra-decanoyl-ACP + H+ + NADPH <-> 13-methyl-3-hydroxy-tetra-decanoyl-ACP + NADP+ in the cytosol. 13-methyl-3-oxo-tetra-decanoyl-ACPNADP+ oxidoreductase (EC 1.1.1.100), encoded by 470145.6.peg.212.
- 13-methyl-3-hydroxy-tetra-decanoyl-ACP -> 13-methyl-trans-tetra-dec-2-enoyl-ACP + H2O in the cytosol. 13-methyl-3-hydroxy-tetra-decanoyl-ACP hydro-lyase (EC 4.2.1.59), encoded by 470145.6.peg.74.
- 13-methyl-trans-tetra-dec-2-enoyl-ACP + H+ + NADH -> 13-methyl-tetra-decanoyl-ACP + NAD+ in the cytosol. 13-methyl-trans-tetra-dec-2-enoyl-ACPNAD+ oxidoreductase (A-specific) (EC 1.3.1.9), encoded by 470145.6.peg.3531.
- 13-methyl-tetra-decanoyl-ACP + H+ + Malonyl-[acyl-carrier protein] -> 15-methyl-3-oxo-hexa-decanoyl-ACP + acyl carrier protein + CO2 in the cytosol. 13-methyl-tetra-decanoyl-ACPmalonyl-[acyl-carrier-protein] C-acyltransferase (decarboxylating) (EC 2.3.1.41), encoded by 470145.6.peg.1316 and 470145.6.peg.542.
- 15-methyl-3-oxo-hexa-decanoyl-ACP + H+ + NADPH <-> 15-methyl-3-hydroxy-hexa-decanoyl-ACP + NADP+ in the cytosol. 15-methyl-3-oxo-hexa-decanoyl-ACPNADP+ oxidoreductase (EC 1.1.1.100), encoded by 470145.6.peg.212.
- 15-methyl-3-hydroxy-hexa-decanoyl-ACP -> 15-methyl-trans-hexa-dec-2-enoyl-ACP + H2O in the cytosol. 15-methyl-3-hydroxy-hexa-decanoyl-ACP hydro-lyase (EC 4.2.1.59), encoded by 470145.6.peg.74.
- 15-methyl-trans-hexa-dec-2-enoyl-ACP + H+ + NADH -> 15-methyl-hexa-decanoyl-ACP + NAD+ in the cytosol. 15-methyl-trans-hexa-dec-2-enoyl-ACPNAD+ oxidoreductase (A-specific) (EC 1.3.1.9), encoded by 470145.6.peg.3531.
- 2-methylbutanoyl-ACP,2-methylbutyryl-ACP + H+ + Malonyl-[acyl-carrier protein] -> 4-methyl-3-oxo-hexanoyl-ACP + acyl carrier protein + CO2 in the cytosol. 4-methyl-3-oxo-hexanoyl-ACPmalonyl-[acyl-carrier-protein] C-acyltransferase (decarboxylating) (EC 2.3.1.41), encoded by 470145.6.peg.1316 and 470145.6.peg.542.
- 4-methyl-3-oxo-hexanoyl-ACP + H+ + NADPH <-> 4-methyl-3-hydroxy-hexanoyl-ACP + NADP+ in the cytosol. 4-methyl-3-oxo-hexanoyl-ACPNADP+ oxidoreductase (EC 1.1.1.100), encoded by 470145.6.peg.212.
- 4-methyl-3-hydroxy-hexanoyl-ACP -> 4-methyl-trans-hex-2-enoyl-ACP + H2O in the cytosol. 4-methyl-3-hydroxy-hexanoyl-ACP hydro-lyase (EC 4.2.1.59), encoded by 470145.6.peg.74.
- 4-methyl-trans-hex-2-enoyl-ACP + H+ + NADH -> 4-methyl-hexanoyl-ACP + NAD+ in the cytosol. 4-methyl-trans-hex-2-enoyl-ACPNAD+ oxidoreductase (A-specific) (EC 1.3.1.9), encoded by 470145.6.peg.3531.
- 4-methyl-hexanoyl-ACP + H+ + Malonyl-[acyl-carrier protein] -> 6-methyl-3-oxo-octanoyl-ACP + acyl carrier protein + CO2 in the cytosol. 4-methyl-hexanoyl-ACPmalonyl-[acyl-carrier-protein] C-acyltransferase (decarboxylating) (EC 2.3.1.41), encoded by 470145.6.peg.1316 and 470145.6.peg.542.
- 6-methyl-3-oxo-octanoyl-ACP + H+ + NADPH <-> 6-methyl-3-hydroxy-octanoyl-ACP + NADP+ in the cytosol. 6-methyl-3-oxo-octanoyl-ACPNADP+ oxidoreductase (EC 1.1.1.100), encoded by 470145.6.peg.212.
- 6-methyl-3-hydroxy-octanoyl-ACP -> 6-methyl-trans-oct-2-enoyl-ACP + H2O in the cytosol. 6-methyl-3-hydroxy-octanoyl-ACP hydro-lyase (EC 4.2.1.59), encoded by 470145.6.peg.74.
- 6-methyl-trans-oct-2-enoyl-ACP + H+ + NADH -> 6-methyl-octanoyl-ACP + NAD+ in the cytosol. 6-methyl-trans-oct-2-enoyl-ACPNAD+ oxidoreductase (A-specific) (EC 1.3.1.9), encoded by 470145.6.peg.3531.
- 6-methyl-octanoyl-ACP + H+ + Malonyl-[acyl-carrier protein] -> 8-methyl-3-oxo-decanoyl-ACP + acyl carrier protein + CO2 in the cytosol. 6-methyl-octanoyl-ACPmalonyl-[acyl-carrier-protein] C-acyltransferase (decarboxylating) (EC 2.3.1.41), encoded by 470145.6.peg.1316 and 470145.6.peg.542.
- 8-methyl-3-oxo-decanoyl-ACP + H+ + NADPH <-> 8-methyl-3-hydroxy-decanoyl-ACP + NADP+ in the cytosol. 8-methyl-3-oxo-decanoyl-ACPNADP+ oxidoreductase (EC 1.1.1.100), encoded by 470145.6.peg.212.
- 8-methyl-3-hydroxy-decanoyl-ACP -> 8-methyl-trans-dec-2-enoyl-ACP + H2O in the cytosol. 8-methyl-3-hydroxy-decanoyl-ACP hydro-lyase (EC 4.2.1.59), encoded by 470145.6.peg.74.
- 8-methyl-trans-dec-2-enoyl-ACP + H+ + NADH -> 8-methyl-decanoyl-ACP + NAD+ in the cytosol. 8-methyl-trans-dec-2-enoyl-ACPNAD+ oxidoreductase (A-specific) (EC 1.3.1.9), encoded by 470145.6.peg.3531.
- 8-methyl-decanoyl-ACP + H+ + Malonyl-[acyl-carrier protein] -> 10-methyl-3-oxo-dodecanoyl-ACP + acyl carrier protein + CO2 in the cytosol. 8-methyl-decanoyl-ACPmalonyl-[acyl-carrier-protein] C-acyltransferase (decarboxylating) (EC 2.3.1.41), encoded by 470145.6.peg.1316 and 470145.6.peg.542.
- 10-methyl-3-oxo-dodecanoyl-ACP + H+ + NADPH <-> 10-methyl-3-hydroxy-dodecanoyl-ACP + NADP+ in the cytosol. 10-methyl-3-oxo-dodecanoyl-ACPNADP+ oxidoreductase (EC 1.1.1.100), encoded by 470145.6.peg.212.
- 10-methyl-3-hydroxy-dodecanoyl-ACP -> 10-methyl-trans-dodec-2-enoyl-ACP + H2O in the cytosol. 10-methyl-3-hydroxy-dodecanoyl-ACP hydro-lyase (EC 4.2.1.59), encoded by 470145.6.peg.74.
- 10-methyl-trans-dodec-2-enoyl-ACP + H+ + NADH -> 10-methyl-dodecanoyl-ACP + NAD+ in the cytosol. 10-methyl-trans-dodec-2-enoyl-ACPNAD+ oxidoreductase (A-specific) (EC 1.3.1.9), encoded by 470145.6.peg.3531.
- 10-methyl-dodecanoyl-ACP + H+ + Malonyl-[acyl-carrier protein] -> 12-methyl-3-oxo-tetra-decanoyl-ACP + acyl carrier protein + CO2 in the cytosol. 10-methyl-dodecanoyl-ACPmalonyl-[acyl-carrier-protein] C-acyltransferase (decarboxylating) (EC 2.3.1.41), encoded by 470145.6.peg.1316 and 470145.6.peg.542.
- 12-methyl-3-oxo-tetra-decanoyl-ACP + H+ + NADPH <-> 12-methyl-3-hydroxy-tetra-decanoyl-ACP + NADP+ in the cytosol. 12-methyl-3-oxo-tetra-decanoyl-ACPNADP+ oxidoreductase (EC 1.1.1.100), encoded by 470145.6.peg.212.
- 12-methyl-3-hydroxy-tetra-decanoyl-ACP -> 12-methyl-trans-tetra-dec-2-enoyl-ACP + H2O in the cytosol. 12-methyl-3-hydroxy-tetra-decanoyl-ACP hydro-lyase (EC 4.2.1.59), encoded by 470145.6.peg.74.
- 12-methyl-trans-tetra-dec-2-enoyl-ACP + H+ + NADH -> 12-methyl-tetra-decanoyl-ACP + NAD+ in the cytosol. 12-methyl-trans-tetra-dec-2-enoyl-ACPNAD+ oxidoreductase (A-specific) (EC 1.3.1.9), encoded by 470145.6.peg.3531.
- 12-methyl-tetra-decanoyl-ACP + H+ + Malonyl-[acyl-carrier protein] -> 14-methyl-3-oxo-hexa-decanoyl-ACP + acyl carrier protein + CO2 in the cytosol. 12-methyl-tetra-decanoyl-ACPmalonyl-[acyl-carrier-protein] C-acyltransferase (decarboxylating) (EC 2.3.1.41), encoded by 470145.6.peg.1316 and 470145.6.peg.542.
- 14-methyl-3-oxo-hexa-decanoyl-ACP + H+ + NADPH <-> 14-methyl-3-hydroxy-hexa-decanoyl-ACP + NADP+ in the cytosol. 14-methyl-3-oxo-hexa-decanoyl-ACPNADP+ oxidoreductase (EC 1.1.1.100), encoded by 470145.6.peg.212.
- 14-methyl-3-hydroxy-hexa-decanoyl-ACP -> 14-methyl-trans-hexa-dec-2-enoyl-ACP + H2O in the cytosol. 14-methyl-3-hydroxy-hexa-decanoyl-ACP hydro-lyase (EC 4.2.1.59), encoded by 470145.6.peg.74.
- 14-methyl-trans-hexa-dec-2-enoyl-ACP + H+ + NADH -> 14-methyl-hexa-decanoyl-ACP + NAD+ in the cytosol. 14-methyl-trans-hexa-dec-2-enoyl-ACPNAD+ oxidoreductase (A-specific) (EC 1.3.1.9), encoded by 470145.6.peg.3531.
- ATP + CoA + tetradecanoate (n-C14:0) <-> AMP + Diphosphate + Tetradecanoyl-CoA (n-C14:0CoA) in the cytosol. fatty-acid--CoA ligase (tetradecanoate), encoded by 470145.6.peg.1781 or 470145.6.peg.2031 or 470145.6.peg.2092 or 470145.6.peg.3458 or 470145.6.peg.787.
- ATP + CoA + Hexadecanoate (n-C16:0) -> AMP + Palmitoyl-CoA (n-C16:0CoA) + Diphosphate in the cytosol. C160 Fatty Acid Activation (EC 6.2.1.3), encoded by 470145.6.peg.1781 or 470145.6.peg.2031 or 470145.6.peg.2092 or 470145.6.peg.3458 or 470145.6.peg.787.
- ATP + CoA + Hexadecenoate (n-C16:1) <-> AMP + Hexadecenoyl-CoA (n-C16:1CoA) + Diphosphate in the cytosol. Fatty-Acid- Coenzyme A Ligase (Hexadecenoate), encoded by 470145.6.peg.1781 or 470145.6.peg.2031 or 470145.6.peg.2092 or 470145.6.peg.3458 or 470145.6.peg.787.
- ATP + CoA + octadecanoate (n-C18:0) -> AMP + Diphosphate + Stearoyl-CoA (n-C18:0CoA) in the cytosol. C180 Fatty Acid Activation (EC 6.2.1.3), encoded by 470145.6.peg.1781 or 470145.6.peg.2031 or 470145.6.peg.2092 or 470145.6.peg.3458 or 470145.6.peg.787.
- ATP + CoA + octadecenoate (n-C18:1) -> AMP + Octadecenoyl-CoA (n-C18:1CoA) + Diphosphate in the cytosol. C181 Fatty Acid Activation (EC 6.2.1.3), encoded by 470145.6.peg.1781 or 470145.6.peg.2031 or 470145.6.peg.2092 or 470145.6.peg.3458 or 470145.6.peg.787.
- ATP + CoA + Fatty acid (Anteiso-C15:0) <-> fa4coa,Anteiso-C15:0 CoA Anteisopentadecanoyl-CoA + AMP + Diphosphate in the cytosol. fatty-acid--CoA ligase (ANTEISO15) (EC 6.2.1.3), encoded by 470145.6.peg.1781 or 470145.6.peg.2031 or 470145.6.peg.2092 or 470145.6.peg.3458 or 470145.6.peg.787.
- ATP + CoA + Fatty acid (Anteiso-C17:0) <-> fa12coa,Anteiso-C17:0 CoA Anteisoheptadecanoyl-CoA + AMP + Diphosphate in the cytosol. fatty-acid--CoA ligase (ANTEISO17) (EC 6.2.1.3), encoded by 470145.6.peg.1781 or 470145.6.peg.2031 or 470145.6.peg.2092 or 470145.6.peg.3458 or 470145.6.peg.787.
- ATP + CoA + Fatty acid (Iso-C14:0) <-> AMP + fa1coa,Iso-C14:0 CoA Isotetradecanoyl-CoA + Diphosphate in the cytosol. fatty-acid--CoA ligase (ISO14) (EC 6.2.1.3), encoded by 470145.6.peg.1781 or 470145.6.peg.2031 or 470145.6.peg.2092 or 470145.6.peg.3458 or 470145.6.peg.787.
- ATP + CoA + Fatty acid (Iso-C15:0) <-> AMP + fa3coa,Iso-C15:0 CoA Isopentadecanoyl-CoA + Diphosphate in the cytosol. fatty-acid--CoA ligase (ISO15) (EC 6.2.1.3), encoded by 470145.6.peg.1781 or 470145.6.peg.2031 or 470145.6.peg.2092 or 470145.6.peg.3458 or 470145.6.peg.787.
- ATP + CoA + Fatty acid (iso-C16:0) <-> AMP + fa6coa,Iso-C16:0 CoA Isohexadecanoyl-CoA + Diphosphate in the cytosol. fatty-acid--CoA ligase (ISO16) (EC 6.2.1.3), encoded by 470145.6.peg.1781 or 470145.6.peg.2031 or 470145.6.peg.2092 or 470145.6.peg.3458 or 470145.6.peg.787.
- ATP + CoA + Fatty acid (Iso-C17:0) <-> AMP + fa11coa, Iso-C17:0 CoA Isoheptadecanoyl-CoA + Diphosphate in the cytosol. fatty-acid--CoA ligase (ISO17) (EC 6.2.1.3), encoded by 470145.6.peg.1781 or 470145.6.peg.2031 or 470145.6.peg.2092 or 470145.6.peg.3458 or 470145.6.peg.787.
- Acetyl-ACP + H+ + Malonyl-[acyl-carrier protein] -> acyl carrier protein + Acetoacetyl-ACP + CO2 in the cytosol. beta-ketoacyl-ACP synthase (EC 2.3.1.41), encoded by 470145.6.peg.1316 and 470145.6.peg.542.
- Acetoacetyl-ACP + H+ + NADPH <-> (3R)-3-Hydroxyacyl-[acyl-carrier protein] + NADP+ in the cytosol. 3-oxoacyl-[acyl-carrier-protein] reductase (n-C4:0) (EC 1.1.1.100), encoded by 470145.6.peg.212.
- (3R)-3-Hydroxyacyl-[acyl-carrier protein] -> But-2-enoyl-[acyl-carrier protein] + H2O in the cytosol. 3-hydroxyacyl-[acyl-carrier-protein] dehydratase (n-C4:0) (EC 4.2.1.59), encoded by 470145.6.peg.74.
- But-2-enoyl-[acyl-carrier protein] + H+ + NADH -> Butyryl-ACP (n-C4:0ACP) + NAD+ in the cytosol. enoyl-[acyl-carrier-protein] reductase (NADH) (n-C4:0) (EC 1.3.1.9), encoded by 470145.6.peg.3531.
- Butyryl-ACP (n-C4:0ACP) + H+ + Malonyl-[acyl-carrier protein] -> 3-Oxohexanoyl-[acyl-carrier protein] + acyl carrier protein + CO2 in the cytosol. 3-oxoacyl-[acyl-carrier-protein] synthase (n-C6:0) (EC 2.3.1.41), encoded by 470145.6.peg.1316 and 470145.6.peg.542.
- 3-Oxohexanoyl-[acyl-carrier protein] + H+ + NADPH <-> (R)-3-Hydroxyhexanoyl-[acyl-carrier protein] + NADP+ in the cytosol. 3-oxoacyl-[acyl-carrier-protein] reductase (n-C6:0) (EC 1.1.1.100), encoded by 470145.6.peg.212.
- (R)-3-Hydroxyhexanoyl-[acyl-carrier protein] -> H2O + trans-Hex-2-enoyl-[acyl-carrier protein] in the cytosol. 3-hydroxyacyl-[acyl-carrier-protein] dehydratase (n-C6:0) (EC 4.2.1.59), encoded by 470145.6.peg.74.
- H+ + NADH + trans-Hex-2-enoyl-[acyl-carrier protein] -> Hexanoyl-ACP (n-C6:0ACP) + NAD+ in the cytosol. enoyl-[acyl-carrier-protein] reductase (NADH) (n-C6:0) (EC 1.3.1.9), encoded by 470145.6.peg.3531.
- H+ + Hexanoyl-ACP (n-C6:0ACP) + Malonyl-[acyl-carrier protein] -> 3-Oxooctanoyl-[acyl-carrier protein] + acyl carrier protein + CO2 in the cytosol. 3-oxoacyl-[acyl-carrier-protein] synthase (n-C8:0) (EC 2.3.1.41), encoded by 470145.6.peg.1316 and 470145.6.peg.542.
- 3-Oxooctanoyl-[acyl-carrier protein] + H+ + NADPH <-> (R)-3-Hydroxyoctanoyl-[acyl-carrier protein] + NADP+ in the cytosol. 3-oxoacyl-[acyl-carrier-protein] reductase (n-C8:0) (EC 1.1.1.100), encoded by 470145.6.peg.212.
- (R)-3-Hydroxyoctanoyl-[acyl-carrier protein] -> H2O + trans-Oct-2-enoyl-[acyl-carrier protein] in the cytosol. 3-hydroxyacyl-[acyl-carrier-protein] dehydratase (n-C8:0) (EC 4.2.1.59), encoded by 470145.6.peg.74.
- H+ + NADH + trans-Oct-2-enoyl-[acyl-carrier protein] -> NAD+ + Octanoyl-ACP (n-C8:0ACP) in the cytosol. enoyl-[acyl-carrier-protein] reductase (NADH) (n-C8:0) (EC 1.3.1.9), encoded by 470145.6.peg.3531.
- H+ + Malonyl-[acyl-carrier protein] + Octanoyl-ACP (n-C8:0ACP) -> 3-Oxodecanoyl-[acyl-carrier protein] + acyl carrier protein + CO2 in the cytosol. 3-oxoacyl-[acyl-carrier-protein] synthase (n-C10:0) (EC 2.3.1.41), encoded by 470145.6.peg.1316 and 470145.6.peg.542.
- 3-Oxodecanoyl-[acyl-carrier protein] + H+ + NADPH <-> (R)-3-Hydroxydecanoyl-[acyl-carrier protein] + NADP+ in the cytosol. 3-oxoacyl-[acyl-carrier-protein] reductase (n-C10:0) (EC 1.1.1.100), encoded by 470145.6.peg.212.
- (R)-3-Hydroxydecanoyl-[acyl-carrier protein] -> H2O + trans-Dec-2-enoyl-[acyl-carrier protein] in the cytosol. 3-hydroxyacyl-[acyl-carrier-protein] dehydratase (n-C10:0) (EC 4.2.1.59), encoded by 470145.6.peg.74.
- H+ + NADH + trans-Dec-2-enoyl-[acyl-carrier protein] -> Decanoyl-ACP (n-C10:0ACP) + NAD+ in the cytosol. enoyl-[acyl-carrier-protein] reductase (NADH) (n-C10:0) (EC 1.3.1.9), encoded by 470145.6.peg.3531.
- Decanoyl-ACP (n-C10:0ACP) + H+ + Malonyl-[acyl-carrier protein] -> 3-Oxododecanoyl-[acyl-carrier protein] + acyl carrier protein + CO2 in the cytosol. 3-oxoacyl-[acyl-carrier-protein] synthase (n-C12:0) (EC 2.3.1.41), encoded by 470145.6.peg.1316 and 470145.6.peg.542.
- 3-Oxododecanoyl-[acyl-carrier protein] + H+ + NADPH <-> (R)-3-Hydroxydodecanoyl-[acyl-carrier protein] + NADP+ in the cytosol. 3-oxoacyl-[acyl-carrier-protein] reductase (n-C12:0) (EC 1.1.1.100), encoded by 470145.6.peg.212.
- (R)-3-Hydroxydodecanoyl-[acyl-carrier protein] -> H2O + trans-Dodec-2-enoyl-[acyl-carrier protein] in the cytosol. 3-hydroxyacyl-[acyl-carrier-protein] dehydratase (n-C12:0) (EC 4.2.1.59), encoded by 470145.6.peg.74.
- H+ + NADH + trans-Dodec-2-enoyl-[acyl-carrier protein] -> Dodecanoyl-ACP (n-C12:0ACP) + NAD+ in the cytosol. enoyl-[acyl-carrier-protein] reductase (NADH) (n-C12:0) (EC 1.3.1.9), encoded by 470145.6.peg.3531.
- Dodecanoyl-ACP (n-C12:0ACP) + H+ + Malonyl-[acyl-carrier protein] -> 3-Oxotetradecanoyl-[acyl-carrier protein] + acyl carrier protein + CO2 in the cytosol. 3-oxoacyl-[acyl-carrier-protein] synthase (n-C14:0) (EC 2.3.1.41), encoded by 470145.6.peg.1316 and 470145.6.peg.542.
- 3-Oxotetradecanoyl-[acyl-carrier protein] + H+ + NADPH <-> (R)-3-Hydroxytetradecanoyl-[acyl-carrier protein] + NADP+ in the cytosol. 3-oxoacyl-[acyl-carrier-protein] reductase (n-C14:0) (EC 1.1.1.100), encoded by 470145.6.peg.212.
- (R)-3-Hydroxytetradecanoyl-[acyl-carrier protein] -> H2O + trans-Tetradec-2-enoyl-[acyl-carrier protein] in the cytosol. 3-hydroxyacyl-[acyl-carrier-protein] dehydratase (n-C14:0) (EC 4.2.1.59), encoded by 470145.6.peg.74.
- H+ + NADH + trans-Tetradec-2-enoyl-[acyl-carrier protein] -> Myristoyl-ACP (n-C14:0ACP) + NAD+ in the cytosol. enoyl-[acyl-carrier-protein] reductase (NADH) (n-C14:0) (EC 1.3.1.9), encoded by 470145.6.peg.3531.
- H+ + Malonyl-[acyl-carrier protein] + Myristoyl-ACP (n-C14:0ACP) -> 3-Oxohexadecanoyl-[acyl-carrier protein] + acyl carrier protein + CO2 in the cytosol. 3-oxoacyl-[acyl-carrier-protein] synthase (n-C16:0) (EC 2.3.1.41), encoded by 470145.6.peg.1316 and 470145.6.peg.542.
- 3-Oxohexadecanoyl-[acyl-carrier protein] + H+ + NADPH <-> R-3-hydroxypalmitoyl-[acyl-carrier protein] + NADP+ in the cytosol. 3-oxoacyl-[acyl-carrier-protein] reductase (n-C16:0) (EC 1.1.1.100), encoded by 470145.6.peg.212.
- R-3-hydroxypalmitoyl-[acyl-carrier protein] -> H2O + trans-Hexadec-2-enoyl-[acyl-carrier protein] in the cytosol. 3-hydroxyacyl-[acyl-carrier-protein] dehydratase (n-C16:0) (EC 4.2.1.59), encoded by 470145.6.peg.74.
- H+ + NADH + trans-Hexadec-2-enoyl-[acyl-carrier protein] -> NAD+ + Palmitoyl-ACP (n-C16:0ACP) in the cytosol. enoyl-[acyl-carrier-protein] reductase (NADH) (n-C16:0) (EC 1.3.1.9), encoded by 470145.6.peg.3531.
- H+ + Malonyl-[acyl-carrier protein] + Palmitoyl-ACP (n-C16:0ACP) -> 3-Oxooctadecanoyl-[acyl-carrier protein] + acyl carrier protein + CO2 in the cytosol. 3-oxoacyl-[acyl-carrier-protein] synthase (n-C18:0) (EC 2.3.1.41), encoded by 470145.6.peg.1316 and 470145.6.peg.542.
- 3-Oxooctadecanoyl-[acyl-carrier protein] + H+ + NADPH <-> (R)-3-Hydroxyoctadecanoyl-[acyl-carrier protein] + NADP+ in the cytosol. 3-oxoacyl-[acyl-carrier-protein] reductase (n-C18:0) (EC 1.1.1.100), encoded by 470145.6.peg.212.
- (R)-3-Hydroxyoctadecanoyl-[acyl-carrier protein] -> H2O + trans-octadec-2-enoyl-[acyl-carrier protein] in the cytosol. 3-hydroxyacyl-[acyl-carrier-protein] dehydratase (n-C18:0) (EC 4.2.1.59), encoded by 470145.6.peg.74.
- H+ + NADH + trans-octadec-2-enoyl-[acyl-carrier protein] -> NAD+ + Octadecanoyl-ACP (n-C18:0ACP) in the cytosol. enoyl-[acyl-carrier-protein] reductase (NADH) (n-C18:0) (EC 1.3.1.9), encoded by 470145.6.peg.3531.

Subsystem: Fatty acid synthesis